Alanine and Aspartate Metabolism in Gallibacterium anatis UMN179
Subsystem of EMBL GEMs Gallibacterium anatis UMN179, a genome-scale metabolic model of Gallibacterium anatis UMN179. It holds 8 reactions and 8 genes.
The model file names no subsystems; reactions are grouped by the subsystem or pathway that their identifiers have in BiGG, VMH, KEGG or MetaCyc, so a group may be only a fragment of its pathway.

reaction | equation | compartment | EC | gene rule | PMID
Alanine racemase | L-Alanine <-> D-Alanine | cytosol | 5.1.1.1 | WP_013745515.1 | -
D-Amino acid dehydrogenase | D-Alanine + FAD + H2O -> FADH2 + Ammonium + Pyruvate | cytosol | 1.4.99.1 | WP_013746450.1 | -
L-alanine transaminase | 2-Oxoglutarate + L-Alanine <-> L-Glutamate + Pyruvate | cytosol | 2.6.1.2 | WP_013746211.1 | -
Aspartate transaminase | 2-Oxoglutarate + L-Aspartate <-> L-Glutamate + Oxaloacetate | cytosol | 2.6.1.1 | WP_013747015.1 | -
Aspartate semialdehyde dehydrogenase  irreversible | 4-Phospho-L-aspartate + H+ + NADPH -> L-Aspartate 4-semialdehyde + NADP+ + Phosphate | cytosol | 1.2.1.11 | WP_013746350.1 | -
Asparagine synthase (glutamine-hydrolysing) | L-Aspartate + ATP + L-Glutamine + H2O -> AMP + L-Asparagine + L-Glutamate + H+ + Diphosphate | cytosol | 6.3.5.4 | WP_013745623.1 | -
Asparagine synthetase | L-Aspartate + ATP + Ammonium -> AMP + L-Asparagine + H+ + Diphosphate | cytosol | 6.3.1.1 | WP_013745932.1 | -
L-aspartase | L-Aspartate -> Fumarate + Ammonium | cytosol | 4.3.1.1 | WP_013745646.1 | -

Genes: WP_013745515.1, WP_013746211.1, WP_013746350.1, WP_013745623.1, WP_013745932.1, WP_013745646.1, WP_013747015.1, WP_013746450.1